Tricarboxylic acid cycle in Neobacillus piezotolerans

Class: Carbohydrate metabolism. Proteins placed by automatic annotation (unreviewed entries).

Sub-pathway: (S)-malate from fumarate
Step 1 of 1: fumarate hydratase (EC 4.2.1.2). Genes: fumC (DRW41_18770, A0A3D8GMM2)
  (S)-malate = fumarate + H2O [RHEA:12460]

Sub-pathway: oxaloacetate from (S)-malate (quinone route)
Step 1 of 1: malate dehydrogenase (quinone) (EC 1.1.5.4). Genes: mqo (DRW41_05640, A0A3D8GS83)
  (S)-malate + a quinone = a quinol + oxaloacetate [RHEA:46012]

Sub-pathway: isocitrate from oxaloacetate
Step 1 of 2: citrate synthase (unknown stereospecificity) (EC 2.3.3.16); citrate (Si)-synthase (EC 2.3.3.1). Genes: DRW41_14435 (A0A3D8GPL4)
  oxaloacetate + acetyl-CoA + H2O = citrate + CoA + H(+) [RHEA:16845]
Step 2 of 2: aconitate hydratase (EC 4.2.1.3). Genes: acnA (DRW41_17065, A0A3D8GNI8)
  citrate = D-threo-isocitrate [RHEA:10336]

Sub-pathway: succinate from succinyl-CoA (ligase route)
Step 1 of 1: succinate--CoA ligase (ADP-forming) (EC 6.2.1.5); succinate--CoA ligase (GDP-forming) (EC 6.2.1.4). Genes: sucC (DRW41_03100, A0A3D8GVS4), sucD (DRW41_03105, A0A3D8GVU7)
  succinate + ATP + CoA = succinyl-CoA + ADP + phosphate [RHEA:17661]
  GTP + succinate + CoA = succinyl-CoA + GDP + phosphate [RHEA:22120]
